A KEGG organism pathway
Organism: Siminovitchia fortis (Prokaryotes > Bacteria > Bacilli > Siminovitchia)
The steps and any description are KEGG's general ones. This genome's genes are matched to them by orthology.

Reaction sequence 1
Step 1: L-Glutamate => 4-Aminobutanoate. L-Glutamate <=> 4-Aminobutanoate + CO2 (R00261, EC 4.1.1.15). Catalysed by glutamate decarboxylase: QNH23_11460.
Step 2: 4-Aminobutanoate <=> Succinate semialdehyde. 4-Aminobutanoate + 2-Oxoglutarate <=> Succinate semialdehyde + L-Glutamate (R01648, EC 2.6.1.19). Catalysed by 4-aminobutyrate aminotransferase / (S)-3-amino-2-methylpropionate transaminase / 5-aminovalerate transaminase: gabT (QNH23_12340).
Step 3: Succinate semialdehyde => Succinate. Succinate semialdehyde + NAD+ + H2O <=> Succinate + NADH + H+ (R00713, EC 1.2.1.16). Catalysed by succinate-semialdehyde dehydrogenase / glutarate-semialdehyde dehydrogenase: QNH23_17090, QNH23_18200, QNH23_11065. Alternatively: Succinate semialdehyde + NADP+ + H2O <=> Succinate + NADPH + H+ (R00714, EC 1.2.1.16, 1.2.1.79). Catalysed by succinate-semialdehyde dehydrogenase / glutarate-semialdehyde dehydrogenase: QNH23_17090, QNH23_18200, QNH23_11065.

Further reactions
- Acetyl-CoA <=> Acetoacetyl-CoA. 2 Acetyl-CoA <=> CoA + Acetoacetyl-CoA (R00238, EC 2.3.1.9). Catalysed by acetyl-CoA C-acetyltransferase: QNH23_17715, QNH23_05410, QNH23_13905.
- (S)-3-Hydroxy-3-methylglutaryl-CoA => Acetoacetate + Acetyl-CoA. (S)-3-Hydroxy-3-methylglutaryl-CoA <=> Acetyl-CoA + Acetoacetate (R01360, EC 4.1.3.4). Catalysed by hydroxymethylglutaryl-CoA lyase: QNH23_05395.
- Acetoacetate <=> Acetoacetyl-CoA. Succinyl-CoA + Acetoacetate <=> Succinate + Acetoacetyl-CoA (R00410, EC 2.8.3.5). Catalysed by 3-oxoacid CoA-transferase subunit A: QNH23_05415; 3-oxoacid CoA-transferase subunit B: QNH23_05420.
- Acetoacetyl-CoA <=> Acetoacetate. Acetoacetyl-CoA + Acetate <=> Acetoacetate + Acetyl-CoA (R01359, EC 2.8.3.8). Catalysed by acetate CoA/acetoacetate CoA-transferase alpha subunit: QNH23_13915.
- Succinate <=> Fumarate. Quinone + Succinate <=> Hydroquinone + Fumarate (R02164, EC 1.3.5.1). Catalysed by succinate dehydrogenase flavoprotein subunit: sdhA (QNH23_03095); succinate dehydrogenase iron-sulfur subunit: sdhB (QNH23_03100); succinate dehydrogenase cytochrome b subunit: QNH23_03090.
- (R)-Malate <=> Pyruvate. (R)-Malate + NAD+ <=> Pyruvate + CO2 + NADH + H+ (R00215, EC 1.1.1.83). Catalysed by tartrate dehydrogenase/decarboxylase / D-malate dehydrogenase: QNH23_07170, QNH23_09155.
- Pyruvate => (S)-2-Acetolactate. (S)-2-Acetolactate + CO2 <=> 2 Pyruvate (R00226, EC 2.2.1.6). Catalysed by acetolactate synthase I/II/III large subunit: QNH23_16360, QNH23_17445, ilvB (QNH23_18035), QNH23_00265; acetolactate synthase I/III small subunit: ilvN (QNH23_18040).
- Butanoyl-CoA => Crotonoyl-CoA. Butanoyl-CoA + FAD <=> FADH2 + Crotonoyl-CoA (R01175, EC 1.3.8.1). Catalysed by butyryl-CoA dehydrogenase: QNH23_17730.
- Butanoyl-CoA <=> Butanoic acid. Butanoyl-CoA + Acetate <=> Butanoic acid + Acetyl-CoA (R01179, EC 2.8.3.8). Catalysed by acetate CoA/acetoacetate CoA-transferase alpha subunit: QNH23_13915.
- Crotonoyl-CoA <=> (S)-3-Hydroxybutanoyl-CoA. (S)-3-Hydroxybutanoyl-CoA <=> Crotonoyl-CoA + H2O (R03026, EC 4.2.1.17). Catalysed by enoyl-CoA hydratase: QNH23_10105.
- (S)-3-Hydroxybutanoyl-CoA <=> Acetoacetyl-CoA. (S)-3-Hydroxybutanoyl-CoA + NAD+ <=> Acetoacetyl-CoA + NADH + H+ (R01975, EC 1.1.1.35). Catalysed by 3-hydroxyacyl-CoA dehydrogenase: QNH23_01380.
- (S)-3-Hydroxybutanoyl-CoA <=> Acetoacetyl-CoA. (S)-3-Hydroxybutanoyl-CoA + NADP+ <=> Acetoacetyl-CoA + NADPH + H+ (R01976, EC 1.1.1.157). Catalysed by 3-hydroxybutyryl-CoA dehydrogenase: QNH23_17720, QNH23_06200.
- 2-Hydroxyglutarate <=> 2-Hydroxyglutaryl-CoA. Acetyl-CoA + 2-Hydroxyglutarate <=> Acetate + 2-Hydroxyglutaryl-CoA (R04000, EC 2.8.3.12). Catalysed by glutaconate CoA-transferase, subunit A: QNH23_11085, QNH23_11095; glutaconate CoA-transferase, subunit B: QNH23_11080, QNH23_11090.

Compounds on the reference map, across all species
Pyruvate; Acetyl-CoA; L-Glutamate; 2-Oxoglutarate; Succinate; Succinyl-CoA; Fumarate; Methanol; Butanoyl-CoA; Acetoacetate; Acetone; Succinate semialdehyde; Butanoic acid; Acetoacetyl-CoA; 4-Aminobutanoate; (S)-3-Hydroxy-3-methylglutaryl-CoA; (R)-Malate; Diacetyl; (R)-Acetoin; Crotonoyl-CoA; 4-Hydroxybutanoic acid; (R)-3-Hydroxybutanoate; (S)-3-Hydroxybutanoyl-CoA; Maleic acid; Butanal; (S)-Acetoin; Propan-2-ol; Vinylacetyl-CoA; Glutaconyl-1-CoA; Butanoylphosphate; 2-Hydroxyglutarate; (R,R)-Butane-2,3-diol; (S,S)-Butane-2,3-diol; 2-Hydroxyglutaryl-CoA; (R)-3-Hydroxybutanoyl-CoA; (R)-3-((R)-3-Hydroxybutanoyloxy)butanoate; (S)-2-Acetolactate; 1-Butanol; Poly-beta-hydroxybutyrate; 3-Butynoate; 3-Butyn-1-al; 3-Butyn-1-ol; 4-Hydroxybutyryl-CoA; Methyl acetate; meso-2,3-Butanediol; Propane; Butane

Name of this pathway: Butanoate metabolism - Siminovitchia fortis
KEGG pathway sfor00650
Class: Metabolism > Carbohydrate metabolism

Modules complete in this genome
- GABA (gamma-Aminobutyrate) shunt (M00027)

Related pathways
- Glycolysis / Gluconeogenesis; Citrate cycle (TCA cycle); Alanine, aspartate and glutamate metabolism; Arginine and proline metabolism; Pyruvate metabolism; Vitamin B6 metabolism
